Organism: Caenorhabditis elegans

Inferred computationally, by protein orthology, from the curated human pathway; names of forms and residue numbers follow that pathway's proteins.

Steps (the source gives no order):

(1) NaS2 co-transports sulphate and two sodium ions
Reaction: 2 Na+ [extracellular region] + SO4(2-) [extracellular region] → SO4(2-) [cytosol] + 2 Na+ [cytosol]
Catalyst: Homologues of SLC13A4 [plasma membrane], sodium:sulfate symporter activity
Where:
  SO4(2-) = sulfate
  Homologues of SLC13A4 = any of nac-2, SLC13A4 (B0285.6), nac-3, nac-1
References, PMID: 10535998, 15607730

(2) NaS1 co-transports sulphate and a sodium ion
Reaction: Na+ [extracellular region] + SO4(2-) [extracellular region] → SO4(2-) [cytosol] + Na+ [cytosol]
Catalyst: Homologues of SLC13A1 [plasma membrane], sodium:sulfate symporter activity
Where:
  Homologues of SLC13A1 = any of nac-2, SLC13A1 (B0285.6), nac-3, nac-1
References, PMID: 11161786

Members (4): B0285.6, nac-1, nac-2, nac-3

Pathway: Sodium-coupled sulphate, di- and tri-carboxylate transporters
Reactome R-CEL-433137

Parent pathway: SLC-mediated transport of inorganic anions

References, PMID: 16211368